Urea degradation in Antarcticimicrobium luteum

Class: Nitrogen metabolism. Proteins placed by automatic annotation (unreviewed entries).

Sub-pathway: CO(2) and NH(3) from urea (urease route)
Step 1 of 1: urease (EC 3.5.1.5). Genes: ureC (E1832_14175, A0A4R5V006), ureA (E1832_14160, A0A4R5V0T7), ureB (E1832_14165, A0A4V3AR29)
  urea + 2 H2O + H(+) = hydrogencarbonate + 2 NH4(+) [RHEA:20557]
